L-isoleucine biosynthesis in Candidatus Nitrosopumilus sediminis

Class: Amino-acid biosynthesis. Proteins placed by automatic annotation (unreviewed entries).

Sub-pathway: L-isoleucine from 2-oxobutanoate
Step 1 of 4: acetolactate synthase (EC 2.2.1.6). Genes: NSED_06265 (K0BDD5), NSED_06270 (K0BFH7)
  2 pyruvate + H(+) = (2S)-2-acetolactate + CO2 [RHEA:25249]
Step 2 of 4: ketol-acid reductoisomerase (NADP(+)) (EC 1.1.1.86); ketol-acid reductoisomerase [NAD(P)(+)] (EC 1.1.1.383); ketol-acid reductoisomerase (NAD(+)) (EC 1.1.1.382). Genes: ilvC (NSED_05520, K0BF50)
  (2R)-2,3-dihydroxy-3-methylbutanoate + NADP(+) = (2S)-2-acetolactate + NADPH + H(+) [RHEA:22068]
  (2R,3R)-2,3-dihydroxy-3-methylpentanoate + NADP(+) = (S)-2-ethyl-2-hydroxy-3-oxobutanoate + NADPH + H(+) [RHEA:13493]
  (2R)-2,3-dihydroxy-3-methylbutanoate + NAD(+) = (2S)-2-acetolactate + NADH + H(+) [RHEA:30627]
Step 3 of 4: dihydroxy-acid dehydratase (EC 4.2.1.9). Genes: ilvD (NSED_04970, K0B9E2)
  (2R,3R)-2,3-dihydroxy-3-methylpentanoate = (S)-3-methyl-2-oxopentanoate + H2O [RHEA:27694]
  (2R)-2,3-dihydroxy-3-methylbutanoate = 3-methyl-2-oxobutanoate + H2O [RHEA:24809]
Step 4 of 4: branched-chain-amino-acid transaminase (EC 2.6.1.42). Genes: ilvE (NSED_01155, K0B7C5)
  L-valine + 2-oxoglutarate = 3-methyl-2-oxobutanoate + L-glutamate [RHEA:24813]
  L-leucine + 2-oxoglutarate = 4-methyl-2-oxopentanoate + L-glutamate [RHEA:18321]
  L-isoleucine + 2-oxoglutarate = (S)-3-methyl-2-oxopentanoate + L-glutamate [RHEA:24801]
Step 4 of 4: branched-chain-amino-acid transaminase (EC 2.6.1.42). Genes: ilvE (NSED_00435, K0B8X3)
  L-valine + 2-oxoglutarate = 3-methyl-2-oxobutanoate + L-glutamate [RHEA:24813]
  L-isoleucine + 2-oxoglutarate = (S)-3-methyl-2-oxopentanoate + L-glutamate [RHEA:24801]
  L-leucine + 2-oxoglutarate = 4-methyl-2-oxopentanoate + L-glutamate [RHEA:18321]
